Protein modification > cysteine disulfide formation > mitochondrion > disulfide carrier protein (MIA40)
Asparagus officinalis, MapMan bin assignment (PLAZA 5.0)

Identifier: 18.12.3.2
Parent bin: Protein modification > cysteine disulfide formation > mitochondrion

Genes assigned to this bin (1):
- evm.TU.AsparagusV1_04.1901.V1.1
